One subsystem of EMBL GEMs Pseudophaeobacter arcticus DSM 23566, a genome-scale metabolic model of Pseudophaeobacter arcticus DSM 23566: 11 reactions and 16 genes.
The model file names no subsystems; reactions are grouped by the subsystem or pathway that their identifiers have in BiGG, VMH, KEGG or MetaCyc, so a group may be only a fragment of its pathway.

- Acetate + ATP <-> Acetyl phosphate + ADP in the cytosol. Acetate kinase (EC 2.7.2.15), encoded by WP_027239994.1 or WP_027241764.1.
- Acetyl-CoA + Phosphate <-> Acetyl phosphate + Coenzyme A in the cytosol. Phosphotransacetylase (EC 2.3.1.8), encoded by WP_027239995.1.
- Acetate + ATP + Coenzyme A -> Acetyl-CoA + AMP + Diphosphate in the cytosol. Acetyl-CoA synthetase (EC 6.2.1.1), encoded by WP_027238538.1 or WP_027239220.1 or WP_027239970.1 or WP_027240325.1 or WP_051360625.1.
- Acetol + H+ + Nicotinamide adenine dinucleotide phosphate - reduced -> (S)-Propane-1,2-diol + Nicotinamide adenine dinucleotide phosphate in the cytosol. Aldose reductase (acetol), no gene assigned.
- L-Lactate <-> D-Lactate in the cytosol. Lactate racemase (EC 5.1.2.1), no gene assigned.
- Reduced glutathione + D-Lactaldehyde + Nicotinamide adenine dinucleotide <-> H+ + (R)-S-Lactoylglutathione + Nicotinamide adenine dinucleotide - reduced in the cytosol. D-Lactaldehyde NAD+ oxidoreductase (glutathione-formylating), encoded by WP_027239174.1.
- H+ + Oxaloacetate -> CO2 + Pyruvate in the cytosol. Oxaloacetate decarboxylase (EC 4.1.1.3), encoded by WP_027241857.1.
- Coenzyme A + H+ + Pyruvate + Flavodoxin (oxidized) - obsolete -> Acetyl-CoA + CO2 + Flavodoxin (reduced) - obsolete in the cytosol. Pyruvate flavodoxin oxidoreductase (EC 1.2.7.-, 1.2.7.1), encoded by WP_027239122.1 and WP_027241485.1.
- H+ + Pyruvate -> Acetaldehyde + CO2 in the cytosol. Pyruvate decarboxylase (EC 4.1.1.1), encoded by WP_027239113.1.
- Acetaldehyde + H+ + Nicotinamide adenine dinucleotide - reduced -> Ethanol + Nicotinamide adenine dinucleotide in the cytosol. Alcohol dehydrogenase  reverse rxn  acetaldehyde   ethanol (EC 1.1.1.71), encoded by WP_027241217.1 or WP_027241422.1.
- Ethanol + Nicotinamide adenine dinucleotide <-> Acetaldehyde + H+ + Nicotinamide adenine dinucleotide - reduced in the cytosol. Alcohol dehydrogenase (ethanol) (EC 1.1.1.71), encoded by WP_027239174.1 or WP_027241217.1 or WP_027241422.1 or WP_027241489.1.

Subsystem: Pyruvate metabolism